A KEGG organism pathway
Organism: Candidatus Fermentithermobacillus carboniphilus (Prokaryotes > Bacteria > other Bacillota > Fermentithermobacillus)
Derived from the reference map by orthology, which does not show that the pathway is active here.
Only part of this genome's gene assignments is listed here.

Reactions:
  D-Mannose 6-phosphate <=> D-Mannose 1-phosphate (R01818, EC 5.4.2.8). Catalysed by phosphomannomutase / phosphoglucomutase: IMF26_00635, IMF26_06530.
  D-Fructose 6-phosphate => D-Fructose 1,6-bisphosphate. ATP + D-Fructose 6-phosphate <=> ADP + D-Fructose 1,6-bisphosphate (R00756, EC 2.7.1.11). Catalysed by 6-phosphofructokinase 1: pfkA (IMF26_03070).
  D-Fructose 1,6-bisphosphate => D-Fructose 6-phosphate. D-Fructose 1,6-bisphosphate + H2O <=> D-Fructose 6-phosphate + Orthophosphate (R00762, EC 3.1.3.11). Catalysed by fructose 1,6-bisphosphate aldolase/phosphatase: IMF26_10595; fructose-1,6-bisphosphatase II: glpX (IMF26_09115).
  D-Fructose 1,6-bisphosphate <=> D-Glyceraldehyde 3-phosphate. D-Fructose 1,6-bisphosphate <=> Glycerone phosphate + D-Glyceraldehyde 3-phosphate (R01068, EC 4.1.2.13). Catalysed by fructose 1,6-bisphosphate aldolase/phosphatase: IMF26_10595; fructose-bisphosphate aldolase, class II: IMF26_04700, IMF26_09105; fructose-bisphosphate aldolase / 2-amino-3,7-dideoxy-D-threo-hept-6-ulosonate synthase: IMF26_04705.
  D-Glyceraldehyde 3-phosphate <=> Glycerone phosphate (R01015, EC 5.3.1.1). Catalysed by triosephosphate isomerase (TIM): IMF26_05350.
  D-Fructose 1-phosphate <=> Glycerone phosphate + D-Glyceraldehyde (R02568, EC 4.1.2.13). Catalysed by fructose 1,6-bisphosphate aldolase/phosphatase: IMF26_10595; fructose-bisphosphate aldolase, class II: IMF26_04700, IMF26_09105; fructose-bisphosphate aldolase / 2-amino-3,7-dideoxy-D-threo-hept-6-ulosonate synthase: IMF26_04705.
  D-Mannose => D-Mannose 6-phosphate. Protein N(pi)-phospho-L-histidine + D-Mannose <=> Protein histidine + D-Mannose 6-phosphate (R02630, EC 2.7.1.191). Catalysed by mannose PTS system EIID component: IMF26_04810.
  D-Allose 6-phosphate <=> D-Allulose 6-phosphate (R09030, EC 5.3.1.6). Catalysed by ribose 5-phosphate isomerase B: rpiB (IMF26_07475).

This pathway is Fructose and mannose metabolism - Candidatus Fermentithermobacillus carboniphilus.
KEGG pathway fcz00051
Class: Metabolism > Carbohydrate metabolism

Modules complete in this genome:
  GDP-Man biosynthesis, Fru-6P => GDP-Man (M01000)
